Clusters of the STRING functional association network
Organism: Natronobacterium gregoryi SP2

Tc1-like transposase, DDE domain, and Transposase, IS4-like: AFZ71325.1, AFZ71432.1, AFZ71882.1, AFZ72290.1, AFZ72411.1, AFZ72591.1, AFZ72840.1, AFZ73334.1, AFZ73376.1, AFZ73864.1, AFZ73865.1, AFZ73866.1, AFZ74099.1, AFZ74233.1, AFZ74375.1, AFZ74445.1, AFZ74664.1
Tc1-like transposase, DDE domain, and Transposase, IS4-like: AFZ71432.1, AFZ71882.1, AFZ72411.1, AFZ72591.1, AFZ72840.1, AFZ73334.1, AFZ73376.1, AFZ74099.1, AFZ74233.1, AFZ74375.1, AFZ74445.1, AFZ74664.1
Tc1-like transposase, DDE domain, and Transposase, IS4-like: AFZ71432.1, AFZ72411.1, AFZ72840.1, AFZ73376.1, AFZ74233.1, AFZ74664.1
DDE transposase sub-family, and Winged helix-turn helix domain: AFZ72980.1, AFZ72981.1, AFZ72982.1, AFZ72983.1, AFZ73998.1, AFZ73999.1, AFZ74400.1, AFZ74401.1
Mixed, incl. EthD domain, and AAA domain: AFZ71713.1, AFZ71728.1, AFZ71750.1, AFZ71851.1, AFZ72152.1, AFZ72394.1, AFZ72475.1, AFZ72476.1, AFZ72477.1, AFZ72485.1, AFZ72538.1, AFZ74167.1, AFZ74176.1, AFZ74376.1, AFZ74855.1
Mixed, incl. EthD domain, and AAA domain: AFZ71728.1, AFZ72152.1, AFZ72394.1, AFZ72475.1, AFZ72476.1, AFZ72477.1, AFZ72485.1, AFZ72538.1, AFZ74376.1, AFZ74855.1
Mixed, incl. EthD domain, and UDP-2,3-diacylglucosamine hydrolase LpxH-like: AFZ71728.1, AFZ72152.1, AFZ72477.1, AFZ72485.1, AFZ74376.1
Mixed, incl. Large ribosomal subunit, and Ribosomal protein L23/L15e core domain superfamily: rpl15p, rpl30p, rpl18p, rpl19e, rpmC, rpl22p, rpl23, rpl44e, rpl31e, rpl21e, rpl15e
Mixed, incl. Oxidoreductase molybdopterin binding domain, and Cell surface: AFZ71713.1, AFZ71750.1, AFZ71851.1, AFZ74167.1, AFZ74176.1
Mixed, incl. Large ribosomal subunit, and Translation protein SH3-like domain superfamily: rpl15p, rpl30p, rpl18p, rpmC, rpl31e, rpl21e
Mixed, incl. Core-binding (CB) domain, and Domain of unknown function DUF6293: AFZ72337.1, AFZ72718.1, AFZ73638.1, AFZ73639.1, AFZ73762.1, AFZ73882.1, AFZ74826.1, AFZ74830.1, AFZ74831.1, AFZ74832.1
Mixed, incl. NRAMP family, and Core-binding (CB) domain: AFZ72337.1, AFZ72718.1, AFZ73762.1, AFZ73882.1, AFZ74826.1
Mixed, incl. AhpD-like, and MFS_1 like family: AFZ71388.1, AFZ71389.1, AFZ72200.1, AFZ72201.1, AFZ72202.1, AFZ73443.1
Mostly uncharacterized, incl. FemABX peptidyl transferase, and Double-strand break repair: AFZ71496.1, AFZ72088.1, AFZ72439.1, AFZ72440.1, AFZ72441.1, AFZ72641.1, AFZ73772.1, AFZ73773.1, AFZ73774.1, AFZ73775.1, AFZ73776.1, AFZ73777.1, AFZ73778.1, AFZ73779.1, AFZ74221.1, AFZ74222.1, AFZ74223.1, AFZ74224.1, AFZ74225.1, AFZ74226.1, AFZ74379.1
Mixed, incl. FemABX peptidyl transferase, and Protein of unknown function DUF354: AFZ71496.1, AFZ72088.1, AFZ72439.1, AFZ72440.1, AFZ72441.1, AFZ72641.1, AFZ74221.1, AFZ74222.1, AFZ74223.1, AFZ74224.1, AFZ74225.1, AFZ74226.1, AFZ74379.1
Mixed, incl. FemABX peptidyl transferase, and EamA domain: AFZ72088.1, AFZ72641.1, AFZ74221.1, AFZ74222.1, AFZ74223.1, AFZ74379.1
Double-strand break repair, and NurA domain: AFZ73774.1, AFZ73775.1, AFZ73776.1, AFZ73777.1, AFZ73778.1
Mixed, incl. Terpene metabolic process, and dGTPase activity: AFZ71504.1, AFZ71505.1, AFZ71506.1, AFZ74147.1, AFZ74148.1, AFZ74149.1, AFZ74150.1, AFZ74278.1, AFZ74279.1, AFZ74415.1, AFZ74416.1, AFZ74417.1, AFZ74418.1
Terpene metabolic process, and Bacteriorhodopsin-like protein: AFZ71504.1, AFZ71505.1, AFZ71506.1, AFZ74147.1, AFZ74148.1
Mixed, incl. Aldo/keto reductase family, and Starch and sucrose metabolism: AFZ71408.1, AFZ71465.1, AFZ71579.1, AFZ71919.1, AFZ72234.1, AFZ72500.1, AFZ73354.1, AFZ73398.1, AFZ73619.1, AFZ73956.1, AFZ73965.1, AFZ73966.1, AFZ73967.1, AFZ73968.1, AFZ74035.1, AFZ74238.1, AFZ74239.1, AFZ74240.1, AFZ74241.1, AFZ74249.1, AFZ74353.1, AFZ74469.1, otsB, AFZ74471.1, AFZ74701.1, AFZ74702.1, AFZ74703.1, AFZ74704.1, AFZ74705.1, AFZ74706.1, AFZ74726.1, AFZ74727.1, AFZ74728.1, AFZ74772.1, AFZ74893.1, AFZ74898.1
Mixed, incl. Aldo/keto reductase family, and Starch and sucrose metabolism: AFZ71408.1, AFZ71465.1, AFZ71579.1, AFZ71919.1, AFZ72234.1, AFZ72500.1, AFZ73354.1, AFZ73398.1, AFZ73619.1, AFZ73956.1, AFZ73965.1, AFZ73966.1, AFZ73967.1, AFZ73968.1, AFZ74035.1, AFZ74238.1, AFZ74239.1, AFZ74240.1, AFZ74241.1, AFZ74249.1, AFZ74353.1, AFZ74469.1, otsB, AFZ74471.1, AFZ74726.1, AFZ74727.1, AFZ74728.1, AFZ74772.1, AFZ74893.1, AFZ74898.1
Mixed, incl. Aldo/keto reductase family, and Starch and sucrose metabolism: AFZ71408.1, AFZ71465.1, AFZ71579.1, AFZ71919.1, AFZ72234.1, AFZ72500.1, AFZ73354.1, AFZ73398.1, AFZ73619.1, AFZ73956.1, AFZ73965.1, AFZ73966.1, AFZ73967.1, AFZ73968.1, AFZ74035.1, AFZ74249.1, AFZ74353.1, AFZ74469.1, otsB, AFZ74471.1, AFZ74726.1, AFZ74727.1, AFZ74728.1, AFZ74772.1, AFZ74898.1
Mixed, incl. Starch and sucrose metabolism, and PrkA AAA domain: AFZ71408.1, AFZ71465.1, AFZ73354.1, AFZ73398.1, AFZ73965.1, AFZ73966.1, AFZ73967.1, AFZ73968.1, AFZ74035.1, AFZ74353.1, AFZ74469.1, otsB, AFZ74471.1, AFZ74898.1
Mixed, incl. PrkA AAA domain: AFZ71408.1, AFZ73965.1, AFZ73966.1, AFZ73967.1, AFZ73968.1
Trehalose metabolic process, and Hexosyltransferase activity: AFZ73398.1, AFZ74035.1, AFZ74469.1, otsB, AFZ74471.1
Aldo/keto reductase family, and Zinc-binding dehydrogenase: AFZ71579.1, AFZ71919.1, AFZ72234.1, AFZ72500.1, AFZ73619.1, AFZ73956.1, AFZ74249.1, AFZ74726.1, AFZ74727.1, AFZ74728.1, AFZ74772.1
Aldo/keto reductase family: AFZ71579.1, AFZ71919.1, AFZ73619.1, AFZ73956.1, AFZ74249.1
Mixed, incl. DJ-1/PfpI family, and Catalase activity: AFZ74238.1, AFZ74239.1, AFZ74240.1, AFZ74241.1, AFZ74893.1
Mixed, incl. DJ-1/PfpI, and DHH family: AFZ74701.1, AFZ74702.1, AFZ74703.1, AFZ74704.1, AFZ74705.1, AFZ74706.1
Mostly uncharacterized, incl. RNA ligase activity, and Hydroxyethylthiazole kinase family: nnrE, AFZ71950.1, AFZ71951.1, AFZ71952.1, AFZ71953.1, AFZ71985.1, AFZ71986.1, AFZ71987.1, AFZ71988.1, AFZ71989.1, AFZ71990.1, AFZ71991.1, AFZ71993.1, AFZ72738.1, AFZ72739.1, AFZ73323.1, AFZ73816.1, rtcB, AFZ74684.1, nnrD, AFZ74686.1, AFZ74687.1, AFZ74688.1
Mixed, incl. RNA ligase activity, and Methyltransferase domain: AFZ71985.1, AFZ71986.1, AFZ71987.1, AFZ71988.1, AFZ71989.1, AFZ71990.1, AFZ71991.1, AFZ71993.1, AFZ72738.1, AFZ72739.1, AFZ73323.1, AFZ73816.1, rtcB
Mixed, incl. Mandelate racemase/muconate lactonizing enzyme, N-terminal domain, and Twin-arginine translocation pathway, signal sequence: AFZ71985.1, AFZ71986.1, AFZ71987.1, AFZ71989.1, AFZ71990.1, AFZ71991.1
Structural constituent of ribosome: rps4e, rps17p, rps3p, rps19p, rps3ae, rps15p, rpl40e, rps12P, rps7, rps6e, rps24e, rps19e, rps13p, rps4p, rps11p, rps9p, rpl7ae, rps28e, rpl24e, rps17E
Mixed, incl. RNA ligase activity, and Methyltransferase domain: AFZ71988.1, AFZ72738.1, AFZ72739.1, AFZ73323.1, AFZ73816.1, rtcB
Mixed, incl. Hydroxyethylthiazole kinase family, and Response to antibiotic: nnrE, AFZ71950.1, AFZ71951.1, AFZ71952.1, AFZ71953.1, AFZ74684.1, nnrD, AFZ74686.1, AFZ74687.1, AFZ74688.1
Response to antibiotic, and Small heat shock protein: AFZ71950.1, AFZ71951.1, AFZ71952.1, AFZ71953.1, AFZ74684.1
Ribosome: rps4e, rps17p, rps19p, rps3ae, rps15p, rps12P, rps7, rps6e, rps24e, rps13p, rps4p, rps11p, rps9p, rps17E
Hydroxyethylthiazole kinase family, and Glycine biosynthetic process, by transamination of glyoxylate: nnrE, nnrD, AFZ74686.1, AFZ74687.1, AFZ74688.1
Small ribosomal subunit, and Ribosome: rps17p, rps19p, rps3ae, rps12P, rps13p, rps4p, rps11p, rps9p
Mixed, incl. Phosphoglycolate phosphatase activity, and Metal-dependent hydrolase, composite domain superfamily: hutH, hutI, hutG, hutU, AFZ71741.1, AFZ71742.1, AFZ71743.1, AFZ71748.1, AFZ71749.1, AFZ71930.1, AFZ71931.1, AFZ72348.1, AFZ72349.1, AFZ72350.1, AFZ72709.1, mtaD, AFZ73285.1, AFZ73286.1, AFZ73373.1, AFZ73428.1, AFZ73429.1, AFZ73430.1, AFZ73432.1, AFZ73628.1, AFZ74023.1, AFZ74163.1, AFZ74291.1, AFZ74292.1, phhB, AFZ74326.1, AFZ74327.1, AFZ74336.1, AFZ74338.1, AFZ74339.1, AFZ74801.1
